Triacylglycerol biosynthesis in Nocardioides albertanoniae

Class: Glycerolipid metabolism. Proteins placed by automatic annotation (unreviewed entries).

Member: diacylglycerol O-acyltransferase (EC 2.3.1.20). Genes: FB381_2341 (A0A543A767), FB381_3604 (A0A543AAR4)
  an acyl-CoA + a 1,2-diacyl-sn-glycerol = a triacyl-sn-glycerol + CoA [RHEA:10868]
